Pathway: Chlorocyclohexane and chlorobenzene degradation - Paenibacillus mucilaginosus KNP414
KEGG pathway pms00361
Organism: Paenibacillus mucilaginosus KNP414 (Prokaryotes > Bacteria > Bacilli > Paenibacillus)
Genes are placed on KEGG's reference pathway by orthology. The organism may not use every step.
Class: Metabolism > Xenobiotics biodegradation and metabolism

Reactions:
* 1,3,4,6-Tetrachloro-1,4-cyclohexadiene => 2,4,5-Trichloro-2,5-cyclohexadiene-1-ol. 1,3,4,6-Tetrachloro-1,4-cyclohexadiene + H2O <=> 2,4,5-Trichloro-2,5-cyclohexadiene-1-ol + Hydrochloric acid (R05369, EC 3.8.1.5). Catalysed by haloalkane dehalogenase: KNP414_04865.
* 2,4,5-Trichloro-2,5-cyclohexadiene-1-ol => 2,5-Dichloro-2,5-cyclohexadiene-1,4-diol. 2,4,5-Trichloro-2,5-cyclohexadiene-1-ol + H2O <=> 2,5-Dichloro-2,5-cyclohexadiene-1,4-diol + Hydrochloric acid (R05370, EC 3.8.1.5). Catalysed by haloalkane dehalogenase: KNP414_04865.
* 2,5-Dichloro-carboxymethylenebut-2-en-4-olide => 2,5-Dichloro-4-oxohex-2-enedioate. 2,5-Dichloro-carboxymethylenebut-2-en-4-olide + H2O <=> 2,5-Dichloro-4-oxohex-2-enedioate (R06835, EC 3.1.1.45). Catalysed by carboxymethylenebutenolidase: KNP414_06070.
* cis-2-Chloro-4-carboxymethylenebut-2-en-1,4-olide => 2-Chloromaleylacetate. cis-2-Chloro-4-carboxymethylenebut-2-en-1,4-olide + H2O <=> 2-Chloromaleylacetate (R05511, EC 3.1.1.45). Catalysed by carboxymethylenebutenolidase: KNP414_06070.
* trans-4-Carboxymethylenebut-2-en-4-olide => 2-Maleylacetate. trans-4-Carboxymethylenebut-2-en-4-olide + H2O <=> 2-Maleylacetate (R06838, EC 3.1.1.45). Catalysed by carboxymethylenebutenolidase: KNP414_06070.
* cis-4-Carboxymethylenebut-2-en-4-olide => 2-Maleylacetate. cis-4-Carboxymethylenebut-2-en-4-olide + H2O <=> 2-Maleylacetate (R03893, EC 3.1.1.45). Catalysed by carboxymethylenebutenolidase: KNP414_06070.
* Protoanemonin => cis-Acetylacrylate. Protoanemonin + H2O <=> cis-Acetylacrylate (R05510, EC 3.1.1.45). Catalysed by carboxymethylenebutenolidase: KNP414_06070.
* 4-Chlorocatechol => 5-Chloro-2-hydroxymuconic semialdehyde. 4-Chlorocatechol + Oxygen <=> 5-Chloro-2-hydroxymuconic semialdehyde (R05406, EC 1.13.11.2). Catalysed by catechol 2,3-dioxygenase: KNP414_07199.
* beta-1,2,3,4,5,6-Hexachlorocyclohexane => beta-2,3,4,5,6-Pentachlorocyclohexanol. beta-1,2,3,4,5,6-Hexachlorocyclohexane + H2O <=> beta-2,3,4,5,6-Pentachlorocyclohexanol + Hydrochloric acid (R07669, EC 3.8.1.5). Catalysed by haloalkane dehalogenase: KNP414_04865.
* beta-2,3,4,5,6-Pentachlorocyclohexanol => beta-2,3,5,6-Tetrachloro-1,4-cyclohexanediol. beta-2,3,4,5,6-Pentachlorocyclohexanol + H2O <=> beta-2,3,5,6-Tetrachloro-1,4-cyclohexanediol + Hydrochloric acid (R07670, EC 3.8.1.5). Catalysed by haloalkane dehalogenase: KNP414_04865.
* 2,3,5-Trichlorodienelactone => 2,3,5-Trichloromaleylacetate. 2,3,5-Trichlorodienelactone + H2O <=> 2,3,5-Trichloromaleylacetate (R09136, EC 3.1.1.45). Catalysed by carboxymethylenebutenolidase: KNP414_06070.
